AMP biosynthesis via salvage pathway in Bacteroides helcogenes P 36-108

Class: Purine metabolism. Proteins placed by automatic annotation (unreviewed entries).

Sub-pathway: AMP from ADP
Step 1 of 1: adenylate kinase (EC 2.7.4.3). Genes: adk (Bache_1424, E6SV47)
  AMP + ATP = 2 ADP [RHEA:12973]

Sub-pathway: AMP from adenine
Step 1 of 1: adenine phosphoribosyltransferase (EC 2.4.2.7). Genes: apt (Bache_0657, E6SMW4)
  AMP + diphosphate = 5-phospho-alpha-D-ribose 1-diphosphate + adenine [RHEA:16609]
